Organism: Beta vulgaris subsp. vulgaris
Source: MapMan bin assignment (MapMan store resource 534)

Genes assigned to this bin (1):
- bv4_089330_fnur

MapMan bin: Cell division > plastid division > contractile complex > FtsZ prokaryotic-tubulin filaments > component FtsZ1
Identifier: 13.5.1.1.1
Parent bin: Cell division > plastid division > contractile complex > FtsZ prokaryotic-tubulin filaments
